Glutathione biosynthesis in Podargus strigoides

Class: Sulfur metabolism. Proteins placed by automatic annotation (unreviewed entries).

Sub-pathway: glutathione from L-cysteine and L-glutamate
Step 1 of 2: glutamate--cysteine ligase (EC 6.3.2.2). Genes: Gclc (PODSTR_R12342, A0A7L4HF22)
  L-cysteine + L-glutamate + ATP = gamma-L-glutamyl-L-cysteine + ADP + phosphate + H(+) [RHEA:13285]
Step 2 of 2: glutathione synthase (EC 6.3.2.3). Genes: Gss (PODSTR_R13888, A0A7L4H9R7)
  gamma-L-glutamyl-L-cysteine + glycine + ATP = glutathione + ADP + phosphate + H(+) [RHEA:13557]
  gamma-L-glutamyl-(2S)-2-aminobutanoate + glycine + ATP = ophthalmate + ADP + phosphate + H(+) [RHEA:72075]

Not placed at a step:
Other members. Genes: Gclm (PODSTR_R13614, A0A7L4GJU3)
